Organism: Fragaria vesca
Source: MapMan bin assignment (PLAZA 5.0)

Genes assigned to this bin (2):
- FvH4_2g36940
- FvH4_4g08140

MapMan bin: Cell cycle organisation > DNA replication > elongation > single-stranded-DNA binding RPA complex > component RPA2
Identifier: 13.2.3.5.2
Parent bin: Cell cycle organisation > DNA replication > elongation > single-stranded-DNA binding RPA complex
